# Peptidoglycan biosynthesis - Actinomyces oris
KEGG pathway aos00550
Organism: Actinomyces oris (Prokaryotes > Bacteria > Actinomycetota > Actinomyces)
Derived from the reference map by orthology, which does not show that the pathway is active here.
Class: Metabolism > Glycan biosynthesis and metabolism

[Reactions]
  UDP-N-acetyl-alpha-D-glucosamine => UDP-N-acetyl-3-(1-carboxyvinyl)-D-glucosamine. Phosphoenolpyruvate + UDP-N-acetyl-alpha-D-glucosamine <=> UDP-N-acetyl-3-(1-carboxyvinyl)-D-glucosamine + Orthophosphate (R00660, EC 2.5.1.7). Catalysed by UDP-N-acetylglucosamine 1-carboxyvinyltransferase: AXE84_00230.
  UDP-N-acetyl-3-(1-carboxyvinyl)-D-glucosamine => UDP-N-acetylmuramate. UDP-N-acetylmuramate + NAD+ <=> UDP-N-acetyl-3-(1-carboxyvinyl)-D-glucosamine + NADH + H+ (R03191, EC 1.3.1.98). Catalysed by UDP-N-acetylmuramate dehydrogenase: AXE84_02330.
  UDP-N-acetylmuramate => UDP-N-acetylmuramoyl-L-alanine. ATP + UDP-N-acetylmuramate + L-Alanine <=> ADP + Orthophosphate + UDP-N-acetylmuramoyl-L-alanine (R03193, EC 6.3.2.8). Catalysed by UDP-N-acetylmuramate--alanine ligase: AXE84_09620.
  UDP-N-acetylmuramoyl-L-alanine => UDP-N-acetylmuramoyl-L-alanyl-D-glutamate. ATP + UDP-N-acetylmuramoyl-L-alanine + D-Glutamate <=> ADP + Orthophosphate + UDP-N-acetylmuramoyl-L-alanyl-D-glutamate (R02783, EC 6.3.2.9). Catalysed by UDP-N-acetylmuramoylalanine--D-glutamate ligase: murD (AXE84_09605).
  UDP-N-acetylmuramoyl-L-alanyl-gamma-D-glutamyl-L-lysine + D-Alanyl-D-alanine => UDPMurNAc(oyl-L-Ala-D-gamma-Glu-L-Lys-D-Ala-D-Ala). ATP + UDP-N-acetylmuramoyl-L-alanyl-gamma-D-glutamyl-L-lysine + D-Alanyl-D-alanine <=> ADP + Orthophosphate + UDPMurNAc(oyl-L-Ala-D-gamma-Glu-L-Lys-D-Ala-D-Ala) (R04573, EC 6.3.2.10). Catalysed by UDP-N-acetylmuramoyl-tripeptide--D-alanyl-D-alanine ligase: AXE84_09595.
  UDPMurNAc(oyl-L-Ala-D-gamma-Glu-L-Lys-D-Ala-D-Ala) + di-trans,poly-cis-Undecaprenyl phosphate => MurAc(oyl-L-Ala-D-gamma-Glu-L-Lys-D-Ala-D-Ala)-diphospho-undecaprenol. UDPMurNAc(oyl-L-Ala-D-gamma-Glu-L-Lys-D-Ala-D-Ala) + di-trans,poly-cis-Undecaprenyl phosphate <=> UMP + MurAc(oyl-L-Ala-D-gamma-Glu-L-Lys-D-Ala-D-Ala)-diphospho-undecaprenol (R05629, EC 2.7.8.13). Catalysed by phospho-N-acetylmuramoyl-pentapeptide-transferase: AXE84_09600.
  MurAc(oyl-L-Ala-D-gamma-Glu-L-Lys-D-Ala-D-Ala)-diphospho-undecaprenol => Undecaprenyl-diphospho-N-acetylmuramoyl-(N-acetylglucosamine)-L-alanyl-gamma-D-glutamyl-L-lysyl-D-alanyl-D-alanine. MurAc(oyl-L-Ala-D-gamma-Glu-L-Lys-D-Ala-D-Ala)-diphospho-undecaprenol + UDP-N-acetyl-alpha-D-glucosamine <=> Undecaprenyl-diphospho-N-acetylmuramoyl-(N-acetylglucosamine)-L-alanyl-gamma-D-glutamyl-L-lysyl-D-alanyl-D-alanine + UDP (R05662, EC 2.4.1.227). Catalysed by UDP-N-acetylglucosamine--N-acetylmuramyl-(pentapeptide) pyrophosphoryl-undecaprenol N-acetylglucosamine transferase: AXE84_09615.
  Undecaprenyl-diphospho-N-acetylmuramoyl-(N-acetylglucosamine)-L-alanyl-gamma-D-glutamyl-L-lysyl-D-alanyl-D-alanine => Undecaprenyl-diphospho-N-acetylmuramoyl-(N-acetylglucosamine)-L-alanyl-D-isoglutaminyl-L-lysyl-D-alanyl-D-alanine. ATP + Undecaprenyl-diphospho-N-acetylmuramoyl-(N-acetylglucosamine)-L-alanyl-gamma-D-glutamyl-L-lysyl-D-alanyl-D-alanine + Ammonia <=> ADP + Orthophosphate + Undecaprenyl-diphospho-N-acetylmuramoyl-(N-acetylglucosamine)-L-alanyl-D-isoglutaminyl-L-lysyl-D-alanyl-D-alanine (R05030, EC 6.3.5.13). Catalysed by lipid II isoglutaminyl synthase (glutamine-hydrolysing): AXE84_03845; lipid II isoglutaminyl synthase (glutamine-hydrolysing): AXE84_03840.
  UDP-N-acetylmuramoyl-L-alanyl-D-glutamate => UDP-N-acetylmuramoyl-L-alanyl-gamma-D-glutamyl-meso-2,6-diaminopimelate. ATP + UDP-N-acetylmuramoyl-L-alanyl-D-glutamate + meso-2,6-Diaminoheptanedioate <=> ADP + Orthophosphate + UDP-N-acetylmuramoyl-L-alanyl-gamma-D-glutamyl-meso-2,6-diaminopimelate (R02788, EC 6.3.2.13). Catalysed by UDP-N-acetylmuramoyl-L-alanyl-D-glutamate--2,6-diaminopimelate ligase: AXE84_09590.
  UDP-N-acetylmuramoyl-L-alanyl-gamma-D-glutamyl-meso-2,6-diaminopimelate + D-Alanyl-D-alanine => UDP-N-acetylmuramoyl-L-alanyl-D-glutamyl-6-carboxy-L-lysyl-D-alanyl-D-alanine. ATP + UDP-N-acetylmuramoyl-L-alanyl-gamma-D-glutamyl-meso-2,6-diaminopimelate + D-Alanyl-D-alanine <=> ADP + Orthophosphate + UDP-N-acetylmuramoyl-L-alanyl-D-glutamyl-6-carboxy-L-lysyl-D-alanyl-D-alanine (R04617, EC 6.3.2.10). Catalysed by UDP-N-acetylmuramoyl-tripeptide--D-alanyl-D-alanine ligase: AXE84_09595.
  UDP-N-acetylmuramoyl-L-alanyl-D-glutamyl-6-carboxy-L-lysyl-D-alanyl-D-alanine + di-trans,poly-cis-Undecaprenyl phosphate => Undecaprenyl-diphospho-N-acetylmuramoyl-L-alanyl-D-glutamyl-meso-2,6-diaminopimeloyl-D-alanyl-D-alanine. UDP-N-acetylmuramoyl-L-alanyl-D-glutamyl-6-carboxy-L-lysyl-D-alanyl-D-alanine + di-trans,poly-cis-Undecaprenyl phosphate <=> UMP + Undecaprenyl-diphospho-N-acetylmuramoyl-L-alanyl-D-glutamyl-meso-2,6-diaminopimeloyl-D-alanyl-D-alanine (R05630, EC 2.7.8.13). Catalysed by phospho-N-acetylmuramoyl-pentapeptide-transferase: AXE84_09600.
  Undecaprenyl-diphospho-N-acetylmuramoyl-L-alanyl-D-glutamyl-meso-2,6-diaminopimeloyl-D-alanyl-D-alanine => Undecaprenyl-diphospho-N-acetylmuramoyl-(N-acetylglucosamine)-L-alanyl-D-glutamyl-meso-2,6-diaminopimeloyl-D-alanyl-D-alanine. Undecaprenyl-diphospho-N-acetylmuramoyl-L-alanyl-D-glutamyl-meso-2,6-diaminopimeloyl-D-alanyl-D-alanine + UDP-N-acetyl-alpha-D-glucosamine <=> Undecaprenyl-diphospho-N-acetylmuramoyl-(N-acetylglucosamine)-L-alanyl-D-glutamyl-meso-2,6-diaminopimeloyl-D-alanyl-D-alanine + UDP (R05032, EC 2.4.1.227). Catalysed by UDP-N-acetylglucosamine--N-acetylmuramyl-(pentapeptide) pyrophosphoryl-undecaprenol N-acetylglucosamine transferase: AXE84_09615.
  UDP-N-acetyl-3-(1-carboxyvinyl)-D-glucosamine => UDP-N-acetylmuramate. UDP-N-acetylmuramate + NADP+ <=> UDP-N-acetyl-3-(1-carboxyvinyl)-D-glucosamine + NADPH + H+ (R03192, EC 1.3.1.98). Catalysed by UDP-N-acetylmuramate dehydrogenase: AXE84_02330.
  D-Alanine <=> D-Alanyl-D-alanine. ATP + 2 D-Alanine <=> ADP + Orthophosphate + D-Alanyl-D-alanine (R01150, EC 6.3.2.4). Catalysed by D-alanine-D-alanine ligase: AXE84_00215, AXE84_05060.
  trans,trans-Farnesyl diphosphate => di-trans,poly-cis-Undecaprenyl diphosphate. trans,trans-Farnesyl diphosphate + 8 Isopentenyl diphosphate <=> di-trans,poly-cis-Undecaprenyl diphosphate + 8 Diphosphate (R06447, EC 2.5.1.31). Catalysed by undecaprenyl diphosphate synthase: AXE84_11955.
  di-trans,poly-cis-Undecaprenyl diphosphate => di-trans,poly-cis-Undecaprenyl phosphate. di-trans,poly-cis-Undecaprenyl diphosphate + H2O <=> di-trans,poly-cis-Undecaprenyl phosphate + Orthophosphate (R05627, EC 3.6.1.27). Catalysed by undecaprenyl-diphosphatase: AXE84_08110.

[Other genes on the map]
  AXE84_09585: peptidoglycan glycosyltransferase [K03587; EC 3.4.16.4]
  AXE84_05180: peptidase [K05364]
  AXE84_02790: D-alanyl-D-alanine carboxypeptidase [K07259; EC 3.4.16.4, 3.4.21.-]
